# CDCP1
Organism: Equus caballus

Receptors in cell-cell communication lists:
1. CD6: listed by ConnectomeDB2025; inferred from the human pair; PMID 28760953, 39455095